Lipid IV(A) biosynthesis in secondary endosymbiont of Heteropsylla cubana

Class: Glycolipid biosynthesis. Proteins placed by automatic annotation (unreviewed entries).

Sub-pathway: lipid IV(A) from (3R)-3-hydroxytetradecanoyl-[acyl-carrier-protein] and UDP-N-acetyl-alpha-D-glucosamine
Step 1 of 6: acyl-[acyl-carrier-protein]--UDP-N-acetylglucosamine O-acyltransferase (EC 2.3.1.129). Genes: lpxA (A35E_00508, J3TGY7)
  a (3R)-hydroxyacyl-[ACP] + UDP-N-acetyl-alpha-D-glucosamine = a UDP-3-O-[(3R)-3-hydroxyacyl]-N-acetyl-alpha-D-glucosamine + holo-[ACP] [RHEA:67812]
Step 2 of 6: UDP-3-O-acyl-N-acetylglucosamine deacetylase (EC 3.5.1.108). Genes: lpxC (A35E_00389, J3Z5Q7)
  a UDP-3-O-[(3R)-3-hydroxyacyl]-N-acetyl-alpha-D-glucosamine + H2O = a UDP-3-O-[(3R)-3-hydroxyacyl]-alpha-D-glucosamine + acetate [RHEA:67816]
Step 3 of 6: UDP-3-O-(3-hydroxymyristoyl)glucosamine N-acyltransferase (EC 2.3.1.191). Genes: lpxD (A35E_00506, J3TZ78)
  a UDP-3-O-[(3R)-3-hydroxyacyl]-alpha-D-glucosamine + a (3R)-hydroxyacyl-[ACP] = a UDP-2-N,3-O-bis[(3R)-3-hydroxyacyl]-alpha-D-glucosamine + holo-[ACP] + H(+) [RHEA:53836]
  UDP-3-O-[(3R)-3-hydroxytetradecanoyl]-alpha-D-glucosamine + (3R)-hydroxytetradecanoyl-[ACP] = UDP-2-N,3-O-bis[(3R)-3-hydroxytetradecanoyl]-alpha-D-glucosamine + holo-[ACP] + H(+) [RHEA:17817]
Step 4 of 6: UDP-2,3-diacylglucosamine diphosphatase (EC 3.6.1.54). Genes: lpxH (A35E_00451, J3TZ54)
  UDP-2-N,3-O-bis[(3R)-3-hydroxytetradecanoyl]-alpha-D-glucosamine + H2O = 2-N,3-O-bis[(3R)-3-hydroxytetradecanoyl]-alpha-D-glucosaminyl 1-phosphate + UMP + 2 H(+) [RHEA:25213]
Step 5 of 6: lipid-A-disaccharide synthase (EC 2.4.1.182). Genes: lpxB (A35E_00509, J3YTK9)
  a lipid X + a UDP-2-N,3-O-bis[(3R)-3-hydroxyacyl]-alpha-D-glucosamine = a lipid A disaccharide + UDP + H(+) [RHEA:67828]
  2-N,3-O-bis[(3R)-3-hydroxytetradecanoyl]-alpha-D-glucosaminyl 1-phosphate + UDP-2-N,3-O-bis[(3R)-3-hydroxytetradecanoyl]-alpha-D-glucosamine = lipid A disaccharide (E. coli) + UDP + H(+) [RHEA:22668]
Step 6 of 6: tetraacyldisaccharide 4'-kinase (EC 2.7.1.130). Genes: lpxK (A35E_00553, J3TH22)
  a lipid A disaccharide + ATP = a lipid IVA + ADP + H(+) [RHEA:67840]
